Pathway: Steroid biosynthesis - Planococcus kocurii
KEGG pathway pku00100
Organism: Planococcus kocurii (Prokaryotes > Bacteria > Bacilli > Planococcus)
Projected from a reference pathway through KEGG orthologs, so not all of it need apply to this organism.
Class: Metabolism > Lipid metabolism

## Reactions
* trans,trans-Farnesyl diphosphate => Presqualene diphosphate. 2 trans,trans-Farnesyl diphosphate <=> Diphosphate + Presqualene diphosphate (R00702, EC 2.5.1.21). Catalysed by farnesyl-diphosphate farnesyltransferase: AUO94_14530.
* Presqualene diphosphate => Squalene. Presqualene diphosphate + NADPH + H+ <=> Diphosphate + Squalene + NADP+ (R02872, EC 2.5.1.21). Catalysed by farnesyl-diphosphate farnesyltransferase: AUO94_14530.
